Organism: Tuber melanosporum Mel28. Proteins placed by automatic annotation (unreviewed entries).

Sub-pathway: D-glucuronate from myo-inositol
Step 1 of 1: inositol oxygenase (EC 1.13.99.1). Genes: GSTUM_00008252001 (D5GI37)
  myo-inositol + O2 = D-glucuronate + H2O + H(+) [RHEA:23696]

Pathway: myo-inositol degradation into D-glucuronate (polyol metabolism) in Tuber melanosporum Mel28.
